Organism: Amphibacillus xylanus NBRC 15112. Proteins placed by automatic annotation (unreviewed entries).

Sub-pathway: UDP from UMP (UMPK route)
Step 1 of 1: UMP kinase (EC 2.7.4.22). Genes: pyrH (AXY_14690, K0J4H1)
  UMP + ATP = UDP + ADP [RHEA:24400]

Sub-pathway: CTP from UDP
Step 2 of 2: CTP synthase (glutamine hydrolyzing) (EC 6.3.4.2). Genes: pyrG (AXY_20670, K0J072)
  UTP + L-glutamine + ATP + H2O = CTP + L-glutamate + ADP + phosphate + 2 H(+) [RHEA:26426]
  L-glutamine + H2O = L-glutamate + NH4(+) [RHEA:15889]
  UTP + NH4(+) + ATP = CTP + ADP + phosphate + 2 H(+) [RHEA:16597]

Pathway: CTP biosynthesis via de novo pathway (pyrimidine metabolism) in Amphibacillus xylanus NBRC 15112.
